Pathway: Wnt signaling pathway
Species: Chinchilla lanigera
Database: Rat Genome Database Pathway Ontology annotations
Description: The secreted glycoproteins of the Wnt family regulate a wide spectrum of developmental processes and they are also playing important roles in the adult organism. Deregulation of Wnt cascades has oncogenic effects and is responsible for tumorigenesis in adults.
Identifier: PW:0000008
Parent terms: is a signaling pathway pertinent to development; is a glycoprotein signaling pathway
Child terms with annotated genes: Wnt signaling, canonical pathway (73); Wnt signaling, non-canonical pathway (42); altered Wnt signaling pathway (8)
Evidence codes: ISO sequence orthology

Genes annotated directly (3):
- Cdk15 (cyclin dependent kinase 15): ISO PMID:23095888
- Wnt1 (Wnt family member 1): ISO PMID:9353119
- Wnt10a (Wnt family member 10A): ISO; ISO PMID:17286598

Genes annotated directly: ISO (28):
- Fzd7 (frizzled class receptor 7)
- Wnt7a (Wnt family member 7A)
- Wnt3a (Wnt family member 3A)
- Wnt4 (Wnt family member 4)
- Wnt2b (Wnt family member 2B)
- Wnt2 (Wnt family member 2)
- Wnt8a (Wnt family member 8A)
- Fzd9 (frizzled class receptor 9)
- Wnt16 (Wnt family member 16)
- Wnt9a (Wnt family member 9A)
- Wnt5a (Wnt family member 5A)
- Wnt6 (Wnt family member 6)
- Wnt10b (Wnt family member 10B)
- Fzd3 (frizzled class receptor 3)
- Wnt7b (Wnt family member 7B)
- Fzd2 (frizzled class receptor 2)
- Wnt9b (Wnt family member 9B)
- Dvl3 (dishevelled segment polarity protein 3)
- Fzd10 (frizzled class receptor 10)
- Dvl2 (dishevelled segment polarity protein 2)
- Fzd5 (frizzled class receptor 5)
- Fzd4 (frizzled class receptor 4)
- Wnt8b (Wnt family member 8B)
- Wnt5b (Wnt family member 5B)
- Fzd8 (frizzled class receptor 8)
- Wnt11 (Wnt family member 11)
- Dvl1 (dishevelled segment polarity protein 1)
- Fzd6 (frizzled class receptor 6)

Further genes annotated to more specific terms (79):
Nfatc2 Vangl2 Rhoa Smarca4 Nlk Map3k7 Frzb Sfrp2 Cthrc1 Arrb2 Sostdc1 Gsk3b Sost Lef1 Apc Lrp5 Pi4k2a Map3k1 Prkcz Btrc Gsk3a Porcn Tsc2 Csnk1a1 Daam1
Pip5k1b Mapk8 Mapk10 Csnk1g1 Tcf7l2 Rac1 Rock1 Tab2 Ranbp3 Klhl12 Cdc42 Tcf7 Wls Axin1 Ctnnb1 Cav1 Camk2a Ppp2r5a Lgr4 Prickle1 Flna Rspo3 Znrf3 Sfrp4 Kremen2
Nkd2 Yes1 Dkk2 Rspo2 Ptk7 Tmem67 Dkk1 Celsr1 Lrp6 Cul3 Rspo1 Chd7 Axin2 Mapk9 Tcf7l1 Rnf43 Lgr5 Crebbp Scrib Sfrp5 Wif1 Pparg Rspo4 Kremen1 Ndp
Tab1 Ror2 Sfrp1 Setdb1
